Pathway: Fatty acid degradation - Paenibacillus larvae
KEGG pathway plv00071
Organism: Paenibacillus larvae (Prokaryotes > Bacteria > Bacilli > Paenibacillus)
Derived from the reference map by orthology, which does not show that the pathway is active here.
Class: Metabolism > Lipid metabolism

beta-Oxidation (module M00087, partly present)
1. Palmitoyl-CoA => trans-Hexadec-2-enoyl-CoA. Reaction R01279. No gene is listed for this step.
2. trans-Hexadec-2-enoyl-CoA <=> (S)-3-Hydroxyhexadecanoyl-CoA. (S)-3-Hydroxyhexadecanoyl-CoA <=> trans-Hexadec-2-enoyl-CoA + H2O (R04738, EC 4.2.1.17). Catalysed by enoyl-CoA hydratase: ERIC2_c10000.
3. (S)-3-Hydroxyhexadecanoyl-CoA <=> 3-Oxopalmitoyl-CoA. (S)-3-Hydroxyhexadecanoyl-CoA + NAD+ <=> 3-Oxopalmitoyl-CoA + NADH + H+ (R04737, EC 1.1.1.35). Catalysed by 3-hydroxyacyl-CoA dehydrogenase: fadN (ERIC2_c15390).
4. 3-Oxopalmitoyl-CoA <=> Tetradecanoyl-CoA + Acetyl-CoA. Tetradecanoyl-CoA + Acetyl-CoA <=> CoA + 3-Oxopalmitoyl-CoA (R03991, EC 2.3.1.16). Catalysed by acetyl-CoA acyltransferase: fadA (ERIC2_c15400).
5. Tetradecanoyl-CoA => trans-Tetradec-2-enoyl-CoA. Reaction R03990. No gene is listed for this step.
6. trans-Tetradec-2-enoyl-CoA <=> (S)-3-Hydroxytetradecanoyl-CoA. (S)-3-Hydroxytetradecanoyl-CoA <=> trans-Tetradec-2-enoyl-CoA + H2O (R04740, EC 4.2.1.17). Catalysed by enoyl-CoA hydratase: ERIC2_c10000.
7. (S)-3-Hydroxytetradecanoyl-CoA <=> 3-Oxotetradecanoyl-CoA. (S)-3-Hydroxytetradecanoyl-CoA + NAD+ <=> 3-Oxotetradecanoyl-CoA + NADH (R04739, EC 1.1.1.35). Catalysed by 3-hydroxyacyl-CoA dehydrogenase: fadN.
8. 3-Oxotetradecanoyl-CoA <=> Lauroyl-CoA + Acetyl-CoA. Lauroyl-CoA + Acetyl-CoA <=> CoA + 3-Oxotetradecanoyl-CoA (R03858, EC 2.3.1.16). Catalysed by acetyl-CoA acyltransferase: fadA.
9. Lauroyl-CoA => 2-trans-Dodecenoyl-CoA. Reaction R03857. No gene is listed for this step.
10. 2-trans-Dodecenoyl-CoA <=> (S)-3-Hydroxydodecanoyl-CoA. (S)-3-Hydroxydodecanoyl-CoA <=> 2-trans-Dodecenoyl-CoA + H2O (R04170, EC 4.2.1.17). Catalysed by enoyl-CoA hydratase: ERIC2_c10000.
11. (S)-3-Hydroxydodecanoyl-CoA <=> 3-Oxododecanoyl-CoA. (S)-3-Hydroxydodecanoyl-CoA + NAD+ <=> 3-Oxododecanoyl-CoA + NADH + H+ (R04741, EC 1.1.1.35). Catalysed by 3-hydroxyacyl-CoA dehydrogenase: fadN.
12. 3-Oxododecanoyl-CoA <=> Decanoyl-CoA + Acetyl-CoA. Decanoyl-CoA + Acetyl-CoA <=> CoA + 3-Oxododecanoyl-CoA (R04742, EC 2.3.1.16). Catalysed by acetyl-CoA acyltransferase: fadA.
13. Decanoyl-CoA => trans-Dec-2-enoyl-CoA. Reaction R04754. No gene is listed for this step.
14. trans-Dec-2-enoyl-CoA <=> (S)-Hydroxydecanoyl-CoA. (S)-Hydroxydecanoyl-CoA <=> trans-Dec-2-enoyl-CoA + H2O (R04744, EC 4.2.1.17). Catalysed by enoyl-CoA hydratase: ERIC2_c10000.
15. (S)-Hydroxydecanoyl-CoA <=> 3-Oxodecanoyl-CoA. (S)-Hydroxydecanoyl-CoA + NAD+ <=> 3-Oxodecanoyl-CoA + NADH + H+ (R04743, EC 1.1.1.35). Catalysed by 3-hydroxyacyl-CoA dehydrogenase: fadN.
16. 3-Oxodecanoyl-CoA <=> Octanoyl-CoA + Acetyl-CoA. Octanoyl-CoA + Acetyl-CoA <=> CoA + 3-Oxodecanoyl-CoA (R03778, EC 2.3.1.16). Catalysed by acetyl-CoA acyltransferase: fadA.
17. Octanoyl-CoA => trans-Oct-2-enoyl-CoA. Reaction R03777. No gene is listed for this step.
18. trans-Oct-2-enoyl-CoA <=> (S)-3-Hydroxyoctanoyl-CoA. (S)-3-Hydroxyoctanoyl-CoA <=> trans-Oct-2-enoyl-CoA + H2O (R04746, EC 4.2.1.17). Catalysed by enoyl-CoA hydratase: ERIC2_c10000.
19. (S)-3-Hydroxyoctanoyl-CoA <=> 3-Oxooctanoyl-CoA. (S)-3-Hydroxyoctanoyl-CoA + NAD+ <=> 3-Oxooctanoyl-CoA + NADH + H+ (R04745, EC 1.1.1.35). Catalysed by 3-hydroxyacyl-CoA dehydrogenase: fadN.
20. 3-Oxooctanoyl-CoA <=> Hexanoyl-CoA + Acetyl-CoA. Hexanoyl-CoA + Acetyl-CoA <=> CoA + 3-Oxooctanoyl-CoA (R04747, EC 2.3.1.16). Catalysed by acetyl-CoA acyltransferase: fadA.
21. Hexanoyl-CoA => trans-Hex-2-enoyl-CoA. Reaction R04751. No gene is listed for this step.
22. trans-Hex-2-enoyl-CoA <=> (S)-Hydroxyhexanoyl-CoA. (S)-Hydroxyhexanoyl-CoA <=> trans-Hex-2-enoyl-CoA + H2O (R04749, EC 4.2.1.17). Catalysed by enoyl-CoA hydratase: ERIC2_c10000.
23. (S)-Hydroxyhexanoyl-CoA <=> 3-Oxohexanoyl-CoA. (S)-Hydroxyhexanoyl-CoA + NAD+ <=> 3-Oxohexanoyl-CoA + NADH + H+ (R04748, EC 1.1.1.35). Catalysed by 3-hydroxyacyl-CoA dehydrogenase: fadN.
24. 3-Oxohexanoyl-CoA <=> Butanoyl-CoA + Acetyl-CoA. Acetyl-CoA + Butanoyl-CoA <=> CoA + 3-Oxohexanoyl-CoA (R01177, EC 2.3.1.16). Catalysed by acetyl-CoA acyltransferase: fadA.
25. Butanoyl-CoA => Crotonoyl-CoA. Reaction R01175. No gene is listed for this step.
26. Crotonoyl-CoA <=> (S)-3-Hydroxybutanoyl-CoA. (S)-3-Hydroxybutanoyl-CoA <=> Crotonoyl-CoA + H2O (R03026, EC 4.2.1.17). Catalysed by enoyl-CoA hydratase: ERIC2_c10000.
27. (S)-3-Hydroxybutanoyl-CoA <=> Acetoacetyl-CoA. (S)-3-Hydroxybutanoyl-CoA + NAD+ <=> Acetoacetyl-CoA + NADH + H+ (R01975, EC 1.1.1.35). Catalysed by 3-hydroxyacyl-CoA dehydrogenase: fadN.
28. Acetoacetyl-CoA <=> Acetyl-CoA. 2 Acetyl-CoA <=> CoA + Acetoacetyl-CoA (R00238, EC 2.3.1.16). Catalysed by acetyl-CoA acyltransferase: fadA.

Further reactions
Hexadecanoic acid <=> Palmitoyl-CoA. ATP + Hexadecanoic acid + CoA <=> AMP + Palmitoyl-CoA + Diphosphate (R01280, EC 6.2.1.3). Catalysed by long-chain-fatty-acid---CoA ligase: lcfA (ERIC2_c15420).
Primary alcohol <=> Aldehyde. Primary alcohol + NAD+ <=> Aldehyde + NADH + H+ (R00623, EC 1.1.1.1). Catalysed by acetaldehyde dehydrogenase / alcohol dehydrogenase: adhE2 (ERIC2_c25340).
Aldehyde <=> Fatty acid. Aldehyde + NAD+ + H2O <=> Fatty acid + NADH + H+ (R00631, EC 1.2.1.3). Catalysed by aldehyde dehydrogenase (NAD+): dhaS (ERIC2_c20610).

Modules complete in this genome
beta-Oxidation, acyl-CoA synthesis (M00086)
